Biotin biosynthesis in Nocardiopsis metallicus

Class: Cofactor biosynthesis. Proteins placed by automatic annotation (unreviewed entries).

Sub-pathway: 7,8-diaminononanoate from 8-amino-7-oxononanoate (SAM route)
Step 1 of 1: adenosylmethionine--8-amino-7-oxononanoate transaminase (EC 2.6.1.62). Genes: bioA (HNR07_000086, A0A840VX63)
  (8S)-8-amino-7-oxononanoate + S-adenosyl-L-methionine = S-adenosyl-4-methylsulfanyl-2-oxobutanoate + (7R,8S)-7,8-diammoniononanoate [RHEA:16861]

Sub-pathway: biotin from 7,8-diaminononanoate
Step 1 of 2: dethiobiotin synthase (EC 6.3.3.3). Genes: bioD (HNR07_000087, A0A840VWZ0)
  (7R,8S)-7,8-diammoniononanoate + CO2 + ATP = (4R,5S)-dethiobiotin + ADP + phosphate + 3 H(+) [RHEA:15805]
Step 2 of 2: biotin synthase (EC 2.8.1.6). Genes: bioB (HNR07_001449, A0A840W2M4)
  (4R,5S)-dethiobiotin + (sulfur carrier)-SH + 2 reduced [2Fe-2S]-[ferredoxin] + 2 S-adenosyl-L-methionine = (sulfur carrier)-H + biotin + 2 5'-deoxyadenosine + 2 L-methionine + 2 oxidized [2Fe-2S]-[ferredoxin] [RHEA:22060]
